EMBL GEMs Corynebacterium pilosum DSM 20521: Valine, leucine, and isoleucine metabolism
Organism: Corynebacterium pilosum DSM 20521
14 reactions and 10 genes.
The model file names no subsystems; reactions are grouped by the subsystem or pathway that their identifiers have in BiGG, VMH, KEGG or MetaCyc, so a group may be only a fragment of its pathway.

- H+ + 2 Pyruvate → (S)-2-Acetolactate + CO2 in the cytosol. Acetolactate synthase (EC 2.2.1.6), encoded by WP_018580792.1 and WP_018580793.1.
- (R)-2,3-Dihydroxy-3-methylbutanoate → 3-Methyl-2-oxobutanoate + H2O in the cytosol. Dihydroxy-acid dehydratase (2,3-dihydroxy-3-methylbutanoate) (EC 4.2.1.9), encoded by WP_018580796.1.
- 3-Methyl-2-oxobutanoate + Acetyl-CoA + H2O → 3-Carboxy-3-hydroxy-4-methylpentanoate + CoA + H+ in the cytosol. 2-isopropylmalate synthase (EC 2.3.3.13), encoded by WP_018581260.1.
- 2-Isopropylmaleate + H2O ⇌ 3-Carboxy-3-hydroxy-4-methylpentanoate in the cytosol. 2-isopropylmalate hydratase (EC 4.2.1.33), encoded by WP_018581790.1 and WP_018581791.1.
- 2-Oxoglutarate + L-Valine ⇌ 3-Methyl-2-oxobutanoate + L-Glutamate in the cytosol. Valine transaminase (EC 2.6.1.6), encoded by WP_026254208.1.
- 2-Oxoglutarate + L-Isoleucine ⇌ (S)-3-Methyl-2-oxopentanoate + L-Glutamate in the cytosol. Isoleucine transaminase (EC 2.6.1.42), encoded by WP_026254208.1.
- 2-Oxoglutarate + L-Leucine ⇌ 4-Methyl-2-oxopentanoate + L-Glutamate in the cytosol. Leucine transaminase (EC 2.6.1.67), encoded by WP_026254208.1.
- 3-Carboxy-2-hydroxy-4-methylpentanoate + NAD+ → 3-Carboxy-4-methyl-2-oxopentanoate + H+ + NADH in the cytosol. 3-isopropylmalate dehydrogenase (EC 1.1.1.85), encoded by WP_018580784.1.
- 3-Carboxy-4-methyl-2-oxopentanoate + H+ → 4-Methyl-2-oxopentanoate + CO2 in the cytosol. 2-Oxo-4-methyl-3-carboxypentanoate decarboxylation (EC 1.1.1.85), spontaneous (no gene).
- 3-Carboxy-2-hydroxy-4-methylpentanoate ⇌ 2-Isopropylmaleate + H2O in the cytosol. 3-isopropylmalate dehydratase (EC 4.2.1.33), encoded by WP_018581790.1 and WP_018581791.1.
- L-Threonine → 2-Oxobutanoate + Ammonium in the cytosol. L-threonine deaminase (EC 4.3.1.19), encoded by WP_018580583.1.
- 2-Oxobutanoate + H+ + Pyruvate → (S)-2-Aceto-2-hydroxybutanoate + CO2 in the cytosol. 2-aceto-2-hydroxybutanoate synthase (EC 2.2.1.6), no gene assigned.
- (S)-2-Aceto-2-hydroxybutanoate + H+ + NADPH ⇌ (R)-2,3-Dihydroxy-3-methylpentanoate + NADP+ in the cytosol. Ketol-acid reductoisomerase (2-Acetolactate) (EC 1.1.1.86), encoded by WP_018580791.1.
- (R)-2,3-Dihydroxy-3-methylpentanoate → (S)-3-Methyl-2-oxopentanoate + H2O in the cytosol. Dihydroxy-acid dehydratase (2,3-dihydroxy-3-methylpentanoate) (EC 4.2.1.9), encoded by WP_018580796.1.